# SapurV1A.0466s0170 targets

Organism: Salix purpurea
Source: PlantRegMap
Method: promoter scan with the factor's binding motif, no further support

Genes with the motif in their promoter (561):
SapurV1A.0001s0050, SapurV1A.0001s0560, SapurV1A.0001s1670, SapurV1A.0001s1770, SapurV1A.0001s1780, SapurV1A.0001s1840, SapurV1A.0001s1850, SapurV1A.0001s2380, SapurV1A.0001s2390, SapurV1A.0001s2550, SapurV1A.0003s0660, SapurV1A.0003s0860, SapurV1A.0004s0650, SapurV1A.0006s0420, SapurV1A.0007s0130, SapurV1A.0007s0300, SapurV1A.0007s0660, SapurV1A.0007s0690, SapurV1A.0007s0710, SapurV1A.0007s1070, SapurV1A.0007s1170, SapurV1A.0008s0400, SapurV1A.0008s0870, SapurV1A.0009s0570, SapurV1A.0011s0700,
SapurV1A.0011s0730, SapurV1A.0011s0780, SapurV1A.0012s0970, SapurV1A.0013s0130, SapurV1A.0013s0410, SapurV1A.0014s0260, SapurV1A.0014s0590, SapurV1A.0015s0050, SapurV1A.0016s1180, SapurV1A.0017s0040, SapurV1A.0017s0590, SapurV1A.0019s0540, SapurV1A.0019s0550, SapurV1A.0019s0830, SapurV1A.0021s0480, SapurV1A.0023s0410, SapurV1A.0024s0150, SapurV1A.0025s0140, SapurV1A.0025s0580, SapurV1A.0025s0910, SapurV1A.0027s0780, SapurV1A.0028s0580, SapurV1A.0029s0830, SapurV1A.0032s0680, SapurV1A.0033s0710,
SapurV1A.0034s0160, SapurV1A.0034s0540, SapurV1A.0034s0590, SapurV1A.0035s0910, SapurV1A.0036s0490, SapurV1A.0036s0740, SapurV1A.0037s0500, SapurV1A.0038s0030, SapurV1A.0038s0780, SapurV1A.0040s0320, SapurV1A.0041s0470, SapurV1A.0041s0480, SapurV1A.0044s0100, SapurV1A.0044s0220, SapurV1A.0044s0390, SapurV1A.0045s0030, SapurV1A.0045s0540, SapurV1A.0046s0210, SapurV1A.0050s0250, SapurV1A.0051s0280, SapurV1A.0051s0500, SapurV1A.0052s0510, SapurV1A.0052s0720, SapurV1A.0053s0020, SapurV1A.0053s0120,
SapurV1A.0053s0610, SapurV1A.0054s0600, SapurV1A.0056s0020, SapurV1A.0057s0420, SapurV1A.0057s0580, SapurV1A.0057s0630, SapurV1A.0059s0340, SapurV1A.0059s0660, SapurV1A.0063s0630, SapurV1A.0064s0250, SapurV1A.0064s0470, SapurV1A.0065s0040, SapurV1A.0065s0060, SapurV1A.0065s0080, SapurV1A.0066s0310, SapurV1A.0066s0460, SapurV1A.0066s0570, SapurV1A.0066s0590, SapurV1A.0066s0600, SapurV1A.0068s0140, SapurV1A.0069s0120, SapurV1A.0070s0220, SapurV1A.0070s0510, SapurV1A.0071s0040, SapurV1A.0071s0050,
SapurV1A.0071s0520, SapurV1A.0078s0150, SapurV1A.0078s0350, SapurV1A.0079s0010, SapurV1A.0079s0130, SapurV1A.0081s0170, SapurV1A.0081s0350, SapurV1A.0081s0370, SapurV1A.0082s0260, SapurV1A.0085s0040, SapurV1A.0085s0060, SapurV1A.0085s0230, SapurV1A.0085s0490, SapurV1A.0086s0150, SapurV1A.0086s0220, SapurV1A.0086s0510, SapurV1A.0089s0290, SapurV1A.0092s0220, SapurV1A.0093s0030, SapurV1A.0093s0110, SapurV1A.0095s0010, SapurV1A.0095s0190, SapurV1A.0095s0200, SapurV1A.0095s0210, SapurV1A.0098s0160,
SapurV1A.0100s0130, SapurV1A.0100s0270, SapurV1A.0101s0300, SapurV1A.0105s0220, SapurV1A.0108s0090, SapurV1A.0111s0300, SapurV1A.0113s0090, SapurV1A.0114s0150, SapurV1A.0114s0350, SapurV1A.0123s0180, SapurV1A.0124s0220, SapurV1A.0124s0290, SapurV1A.0125s0040, SapurV1A.0129s0360, SapurV1A.0130s0210, SapurV1A.0130s0270, SapurV1A.0131s0230, SapurV1A.0134s0340, SapurV1A.0138s0090, SapurV1A.0140s0190, SapurV1A.0140s0440, SapurV1A.0140s0460, SapurV1A.0141s0300, SapurV1A.0149s0520, SapurV1A.0159s0210,
SapurV1A.0160s0260, SapurV1A.0162s0040, SapurV1A.0166s0370, SapurV1A.0167s0020, SapurV1A.0167s0060, SapurV1A.0168s0310, SapurV1A.0171s0350, SapurV1A.0176s0260, SapurV1A.0177s0390, SapurV1A.0178s0080, SapurV1A.0180s0210, SapurV1A.0181s0140, SapurV1A.0184s0040, SapurV1A.0186s0240, SapurV1A.0188s0090, SapurV1A.0189s0100, SapurV1A.0191s0130, SapurV1A.0196s0070, SapurV1A.0199s0020, SapurV1A.0199s0030, SapurV1A.0199s0220, SapurV1A.0200s0320, SapurV1A.0202s0450, SapurV1A.0205s0230, SapurV1A.0209s0310,
SapurV1A.0212s0200, SapurV1A.0213s0190, SapurV1A.0214s0110, SapurV1A.0214s0240, SapurV1A.0214s0330, SapurV1A.0214s0370, SapurV1A.0215s0230, SapurV1A.0216s0060, SapurV1A.0216s0210, SapurV1A.0219s0140, SapurV1A.0220s0370, SapurV1A.0221s0230, SapurV1A.0226s0360, SapurV1A.0229s0100, SapurV1A.0229s0290, SapurV1A.0231s0140, SapurV1A.0232s0130, SapurV1A.0237s0140, SapurV1A.0239s0140, SapurV1A.0243s0400, SapurV1A.0247s0080, SapurV1A.0247s0160, SapurV1A.0251s0210, SapurV1A.0252s0090, SapurV1A.0252s0410,
SapurV1A.0255s0270, SapurV1A.0257s0040, SapurV1A.0261s0120, SapurV1A.0262s0270, SapurV1A.0266s0360, SapurV1A.0268s0360, SapurV1A.0271s0010, SapurV1A.0271s0140, SapurV1A.0281s0020, SapurV1A.0282s0280, SapurV1A.0283s0180, SapurV1A.0284s0040, SapurV1A.0292s0240, SapurV1A.0298s0050, SapurV1A.0298s0280, SapurV1A.0303s0080, SapurV1A.0306s0020, SapurV1A.0307s0080, SapurV1A.0308s0210, SapurV1A.0308s0240, SapurV1A.0309s0240, SapurV1A.0312s0190, SapurV1A.0312s0260, SapurV1A.0314s0250, SapurV1A.0314s0270,
SapurV1A.0315s0110, SapurV1A.0315s0160, SapurV1A.0316s0300, SapurV1A.0316s0310, SapurV1A.0321s0050, SapurV1A.0327s0240, SapurV1A.0330s0190, SapurV1A.0330s0200, SapurV1A.0332s0200, SapurV1A.0333s0170, SapurV1A.0337s0130, SapurV1A.0339s0070, SapurV1A.0345s0100, SapurV1A.0348s0260, SapurV1A.0354s0110, SapurV1A.0356s0140, SapurV1A.0357s0010, SapurV1A.0357s0110, SapurV1A.0359s0330, SapurV1A.0359s0360, SapurV1A.0373s0070, SapurV1A.0378s0110, SapurV1A.0387s0190, SapurV1A.0390s0270, SapurV1A.0391s0090,
SapurV1A.0391s0280, SapurV1A.0393s0230, SapurV1A.0399s0030, SapurV1A.0403s0060, SapurV1A.0404s0290, SapurV1A.0407s0060, SapurV1A.0411s0300, SapurV1A.0418s0350, SapurV1A.0420s0050, SapurV1A.0420s0120, SapurV1A.0421s0110, SapurV1A.0423s0230, SapurV1A.0429s0250, SapurV1A.0433s0110, SapurV1A.0433s0250, SapurV1A.0434s0010, SapurV1A.0434s0030, SapurV1A.0445s0200, SapurV1A.0445s0210, SapurV1A.0447s0060, SapurV1A.0450s0170, SapurV1A.0453s0110, SapurV1A.0457s0120, SapurV1A.0459s0230, SapurV1A.0460s0190,
SapurV1A.0464s0250, SapurV1A.0465s0240, SapurV1A.0472s0090, SapurV1A.0472s0210, SapurV1A.0472s0220, SapurV1A.0477s0170, SapurV1A.0483s0010, SapurV1A.0483s0020, SapurV1A.0489s0030, SapurV1A.0493s0280, SapurV1A.0494s0140, SapurV1A.0500s0080, SapurV1A.0500s0250, SapurV1A.0502s0170, SapurV1A.0511s0150, SapurV1A.0512s0050, SapurV1A.0517s0080, SapurV1A.0517s0150, SapurV1A.0520s0020, SapurV1A.0520s0060, SapurV1A.0524s0200, SapurV1A.0527s0250, SapurV1A.0538s0090, SapurV1A.0541s0040, SapurV1A.0542s0190,
SapurV1A.0553s0030, SapurV1A.0554s0030, SapurV1A.0555s0170, SapurV1A.0557s0030, SapurV1A.0559s0300, SapurV1A.0561s0130, SapurV1A.0566s0210, SapurV1A.0569s0140, SapurV1A.0574s0110, SapurV1A.0575s0030, SapurV1A.0579s0150, SapurV1A.0582s0100, SapurV1A.0585s0040, SapurV1A.0588s0110, SapurV1A.0593s0100, SapurV1A.0593s0160, SapurV1A.0593s0210, SapurV1A.0594s0040, SapurV1A.0594s0130, SapurV1A.0597s0150, SapurV1A.0603s0020, SapurV1A.0607s0090, SapurV1A.0609s0150, SapurV1A.0609s0170, SapurV1A.0610s0120,
SapurV1A.0611s0120, SapurV1A.0612s0110, SapurV1A.0626s0220, SapurV1A.0629s0020, SapurV1A.0631s0090, SapurV1A.0633s0020, SapurV1A.0636s0060, SapurV1A.0637s0020, SapurV1A.0637s0190, SapurV1A.0637s0200, SapurV1A.0641s0100, SapurV1A.0645s0030, SapurV1A.0649s0030, SapurV1A.0649s0040, SapurV1A.0655s0060, SapurV1A.0657s0090, SapurV1A.0668s0120, SapurV1A.0677s0030, SapurV1A.0677s0050, SapurV1A.0678s0110, SapurV1A.0686s0020, SapurV1A.0686s0110, SapurV1A.0689s0090, SapurV1A.0695s0040, SapurV1A.0699s0080,
SapurV1A.0699s0150, SapurV1A.0701s0140, SapurV1A.0707s0140, SapurV1A.0709s0140, SapurV1A.0720s0190, SapurV1A.0722s0110, SapurV1A.0726s0100, SapurV1A.0729s0210, SapurV1A.0730s0060, SapurV1A.0742s0110, SapurV1A.0762s0100, SapurV1A.0764s0030, SapurV1A.0771s0060, SapurV1A.0772s0070, SapurV1A.0774s0070, SapurV1A.0777s0110, SapurV1A.0788s0210, SapurV1A.0791s0090, SapurV1A.0797s0120, SapurV1A.0798s0010, SapurV1A.0802s0220, SapurV1A.0804s0020, SapurV1A.0810s0090, SapurV1A.0816s0070, SapurV1A.0818s0080,
SapurV1A.0833s0060, SapurV1A.0834s0190, SapurV1A.0835s0160, SapurV1A.0842s0170, SapurV1A.0860s0180, SapurV1A.0862s0250, SapurV1A.0871s0040, SapurV1A.0878s0030, SapurV1A.0878s0140, SapurV1A.0878s0200, SapurV1A.0886s0050, SapurV1A.0896s0120, SapurV1A.0916s0090, SapurV1A.0919s0130, SapurV1A.0923s0060, SapurV1A.0928s0150, SapurV1A.0929s0020, SapurV1A.0939s0050, SapurV1A.0943s0050, SapurV1A.0943s0080, SapurV1A.0945s0080, SapurV1A.0947s0080, SapurV1A.0952s0080, SapurV1A.0961s0060, SapurV1A.0971s0100,
SapurV1A.0975s0070, SapurV1A.1003s0030, SapurV1A.1003s0080, SapurV1A.1009s0030, SapurV1A.1013s0010, SapurV1A.1018s0130, SapurV1A.1030s0140, SapurV1A.1032s0040, SapurV1A.1041s0030, SapurV1A.1054s0010, SapurV1A.1078s0040, SapurV1A.1079s0070, SapurV1A.1082s0020, SapurV1A.1082s0070, SapurV1A.1083s0170, SapurV1A.1085s0020, SapurV1A.1110s0060, SapurV1A.1121s0040, SapurV1A.1121s0050, SapurV1A.1131s0080, SapurV1A.1135s0040, SapurV1A.1156s0140, SapurV1A.1156s0160, SapurV1A.1157s0020, SapurV1A.1159s0040,
SapurV1A.1162s0010, SapurV1A.1162s0020, SapurV1A.1176s0140, SapurV1A.1179s0020, SapurV1A.1186s0080, SapurV1A.1193s0020, SapurV1A.1195s0110, SapurV1A.1209s0020, SapurV1A.1210s0010, SapurV1A.1214s0010, SapurV1A.1230s0010, SapurV1A.1230s0030, SapurV1A.1232s0090, SapurV1A.1238s0080, SapurV1A.1241s0020, SapurV1A.1245s0040, SapurV1A.1249s0090, SapurV1A.1253s0020, SapurV1A.1258s0020, SapurV1A.1267s0040, SapurV1A.1286s0050, SapurV1A.1292s0040, SapurV1A.1301s0020, SapurV1A.1319s0020, SapurV1A.1325s0020,
SapurV1A.1351s0050, SapurV1A.1353s0030, SapurV1A.1355s0040, SapurV1A.1355s0130, SapurV1A.1380s0010, SapurV1A.1383s0040, SapurV1A.1384s0010, SapurV1A.1387s0020, SapurV1A.1388s0050, SapurV1A.1408s0050, SapurV1A.1408s0100, SapurV1A.1412s0100, SapurV1A.1412s0110, SapurV1A.1426s0010, SapurV1A.1438s0030, SapurV1A.1440s0080, SapurV1A.1443s0050, SapurV1A.1450s0090, SapurV1A.1457s0060, SapurV1A.1459s0010, SapurV1A.1461s0070, SapurV1A.1531s0050, SapurV1A.1538s0010, SapurV1A.1548s0010, SapurV1A.1549s0090,
SapurV1A.1568s0080, SapurV1A.1568s0090, SapurV1A.1578s0030, SapurV1A.1613s0020, SapurV1A.1614s0050, SapurV1A.1655s0010, SapurV1A.1656s0030, SapurV1A.1656s0050, SapurV1A.1685s0050, SapurV1A.1711s0030, SapurV1A.1740s0010, SapurV1A.1773s0030, SapurV1A.1773s0040, SapurV1A.1776s0030, SapurV1A.1809s0010, SapurV1A.1835s0020, SapurV1A.1882s0010, SapurV1A.1899s0010, SapurV1A.1910s0030, SapurV1A.1948s0020, SapurV1A.1991s0010, SapurV1A.1991s0030, SapurV1A.2071s0010, SapurV1A.2123s0020, SapurV1A.2173s0020,
SapurV1A.2182s0010, SapurV1A.2234s0030, SapurV1A.2247s0030, SapurV1A.2247s0040, SapurV1A.2284s0010, SapurV1A.2303s0010, SapurV1A.2304s0030, SapurV1A.2332s0030, SapurV1A.2362s0010, SapurV1A.2368s0060, SapurV1A.2399s0010, SapurV1A.2399s0020, SapurV1A.2423s0010, SapurV1A.2443s0010, SapurV1A.2495s0020, SapurV1A.2495s0030, SapurV1A.2535s0020, SapurV1A.2549s0030, SapurV1A.2550s0010, SapurV1A.2609s0010, SapurV1A.2649s0020, SapurV1A.2738s0010, SapurV1A.2833s0030, SapurV1A.2868s0010, SapurV1A.2947s0030,
SapurV1A.2952s0030, SapurV1A.2985s0010, SapurV1A.3068s0020, SapurV1A.3069s0020, SapurV1A.3074s0020, SapurV1A.3127s0020, SapurV1A.3202s0010, SapurV1A.3209s0020, SapurV1A.3211s0010, SapurV1A.3218s0010, SapurV1A.3228s0020, SapurV1A.3337s0010, SapurV1A.3418s0020, SapurV1A.3480s0020, SapurV1A.3626s0010, SapurV1A.3773s0010, SapurV1A.3948s0010, SapurV1A.4093s0020, SapurV1A.4143s0010, SapurV1A.4157s0010, SapurV1A.4234s0010, SapurV1A.4381s0020, SapurV1A.4461s0010, SapurV1A.4606s0010, SapurV1A.4741s0010,
SapurV1A.5107s0020, SapurV1A.5191s0010, SapurV1A.5204s0010, SapurV1A.6335s0010, SapurV1A.6413s0010, SapurV1A.6502s0010, SapurV1A.8224s0010, SapurV1A.8642s0010, SapurV1A.8654s0010, SapurV1A.9120s0010, SapurV1A.9202s0010
